One subsystem of AGORA2 Clostridium tertium Gcol A43 Gcol A43 1, a genome-scale metabolic model of Clostridium tertium Gcol A43 Gcol A43 1, version 2.01: 23 reactions and 19 genes.

1. Carbamoyl-Phosphate Synthase (Glutamine-Hydrolysing), EC 6.3.5.5
   2 ATP + L-glutamine + H2O + Bicarbonate => 2 ADP + Carbamoyl phosphate + L-glutamate + 2 H+ + phosphate  (cytosol)
   Genes: DR029_RS09965 and DR029_RS09960
   Rhea 18636; KEGG R00575; MetaNetX MNXR96485

2. aspartate carbamoyltransferase, EC 2.1.3.2
   L-aspartate + Carbamoyl phosphate => N-Carbamoyl-L-aspartate + H+ + phosphate  (cytosol)
   Genes: DR029_RS02115 or DR029_RS02110
   Rhea 20016; KEGG R01397; MetaNetX MNXR96080

3. Dihydroorotase, EC 3.5.2.3
   (S)-dihydroorotate + H2O <=> N-Carbamoyl-L-aspartate + H+  (cytosol)
   Genes: DR029_RS02105
   Rhea 24299; KEGG R01993; MetaNetX MNXR97428

4. CTP Synthase (Glutamine), EC 6.3.4.2
   ATP + L-glutamine + H2O + UTP => ADP + CTP + L-glutamate + 2 H+ + phosphate  (cytosol)
   Genes: DR029_RS15250
   Rhea 26429; KEGG R00573; MetaNetX MNXR96945

5. dihydoorotic acid dehydrogenase (quinone8), EC 1.3.5.2
   (S)-dihydroorotate + Ubiquinone-8 => Orotate + Ubiquinol-8  (cytosol)
   Genes: DR029_RS02090 and DR029_RS02095
   MetaNetX MNXR68704

6. Orotidine-5-phosphate pyrophosphate phosphoribosyltransferase, EC 2.4.2.10
   Orotate + 5-Phospho-alpha-D-ribose 1-diphosphate => Orotidine 5-phosphate + Diphosphate  (cytosol)
   Genes: DR029_RS14270
   MetaNetX MNXR69599

7. Orotidine-5-Phosphate Decarboxylase, EC 4.1.1.23
   H+ + Orotidine 5-phosphate => CO2 + UMP  (cytosol)
   Genes: DR029_RS02100
   Rhea 11599; KEGG R00965; MetaNetX MNXR102190

8. dihydroorotic acid (menaquinone-8), EC 1.3.5.2
   (S)-dihydroorotate + Menaquinone 8 => Menaquinol 8 + Orotate  (cytosol)
   Genes: DR029_RS02095 and DR029_RS02090
   MetaNetX MNXR26702

9. Uridine Kinase (ATP:Uridine), EC 2.7.1.213, 2.7.1.48
   ATP + Uridine => ADP + H+ + UMP  (cytosol)
   Genes: DR029_RS05955 or DR029_RS12210
   KEGG R00964; MetaNetX MNXR105162

10. cytidine kinase (dCTP:Cytidine), EC 2.7.1.48
   Cytidine + dCTP => CMP + dCDP + H+  (cytosol)
   Genes: DR029_RS05955
   MetaNetX MNXR73903

11. cytidine kinase (dUTP:Cytidine), EC 2.7.1.48
   Cytidine + dUTP => CMP + dUDP + H+  (cytosol)
   Genes: DR029_RS05955
   MetaNetX MNXR73904

12. cytidine kinase (dATP:Cytidine), EC 2.7.1.48
   Cytidine + dATP => CMP + dADP + H+  (cytosol)
   Genes: DR029_RS05955
   MetaNetX MNXR59265

13. cytidine kinase (dGTP:Cytidine), EC 2.7.1.48
   Cytidine + dGTP => CMP + dGDP + H+  (cytosol)
   Genes: DR029_RS05955
   MetaNetX MNXR73843

14. cytidine kinase (dTTP:Cytidine), EC 2.7.1.48
   Cytidine + dTTP => CMP + dTDP + H+  (cytosol)
   Genes: DR029_RS05955
   MetaNetX MNXR73844

15. uridine kinase (GTP:Uridine), EC 2.7.1.48
   GTP + Uridine => GDP + H+ + UMP  (cytosol)
   Genes: DR029_RS05955 or DR029_RS12210
   KEGG R00968; MetaNetX MNXR105163

16. uridine kinase (ITP:Uridine), EC 2.7.1.48
   ITP(3-) + Uridine => H+ + IDP(3-) + UMP  (cytosol)
   Genes: DR029_RS05955 or DR029_RS12210
   KEGG R00970; MetaNetX MNXR105164

17. uridine kinase (UTP:Uridine), EC 2.7.1.48
   Uridine + UTP => H+ + UDP + UMP  (cytosol)
   Genes: DR029_RS05955
   MetaNetX MNXR73712

18. uridine kinase (dCTP:Uridine), EC 2.7.1.48
   dCTP + Uridine => dCDP + H+ + UMP  (cytosol)
   Genes: DR029_RS05955
   MetaNetX MNXR73895

19. uridine kinase (dUTP:Uridine), EC 2.7.1.48
   dUTP + Uridine => dUDP + H+ + UMP  (cytosol)
   Genes: DR029_RS05955
   MetaNetX MNXR73896

20. uridine kinase (dATP:Uridine), EC 2.7.1.48
   dATP + Uridine => dADP + H+ + UMP  (cytosol)
   Genes: DR029_RS05955
   MetaNetX MNXR59266

21. uridine kinase (dGTP:Uridine), EC 2.7.1.48
   dGTP + Uridine => dGDP + H+ + UMP  (cytosol)
   Genes: DR029_RS05955
   MetaNetX MNXR73814

22. uridine kinase (dTTP:Uridine), EC 2.7.1.48
   dTTP + Uridine => dTDP + H+ + UMP  (cytosol)
   Genes: DR029_RS05955
   MetaNetX MNXR73845

23. yUMP synthetase, EC 4.2.1.70
   alpha-D-Ribose 5-phosphate + uracil <=> H2O + Pseudouridine 5-phosphate  (cytosol)
   Genes: (DR029_RS05495 and DR029_RS15450) or (unknown gene and DR029_RS12905 and (DR029_RS01100 or DR029_RS07120) and unknown gene and DR029_RS06635 and DR029_RS14355)
   MetaNetX MNXR70083

Subsystem: Pyrimidine synthesis